Xylan degradation in Manihot esculenta

Organism: Manihot esculenta. PlantSEED functional roles with their genes and reactions; genes were assigned by protein similarity to curated Arabidopsis enzymes.

Endo-1,4-beta-xylanase A precursor (EC 3.2.1.8)
  genes: cassava4.1_033386m, cassava4.1_001250m, cassava4.1_001320m, cassava4.1_001252m, cassava4.1_002200m
  1-4-beta-Xylan <=> 1-4-D-xylooligosaccharides
Beta-xylosidase (EC 3.2.1.37)
  genes: cassava4.1_003704m, cassava4.1_022073m, cassava4.1_002077m
  H2O + 1-4-D-xylooligosaccharides <=> beta-D-Xylose

Class: Cell wall

MetaCyc pathways covered: (1,4)-β-D-xylan degradation